Organism: Helicobacter didelphidarum. Proteins placed by automatic annotation (unreviewed entries).

Member: UDP-N-acetylglucosamine diphosphorylase (EC 2.7.7.23); glucosamine-1-phosphate N-acetyltransferase (EC 2.3.1.157). Genes: glmU (CQA53_00240, A0A3D8IRE1)
  N-acetyl-alpha-D-glucosamine 1-phosphate + UTP + H(+) = UDP-N-acetyl-alpha-D-glucosamine + diphosphate [RHEA:13509]
  alpha-D-glucosamine 1-phosphate + acetyl-CoA = N-acetyl-alpha-D-glucosamine 1-phosphate + CoA + H(+) [RHEA:13725]
Member: UDP-3-O-(3-hydroxymyristoyl)glucosamine N-acyltransferase (EC 2.3.1.191). Genes: lpxD (CQA53_06895, A0A3D8IJH9)
  a UDP-3-O-[(3R)-3-hydroxyacyl]-alpha-D-glucosamine + a (3R)-hydroxyacyl-[ACP] = a UDP-2-N,3-O-bis[(3R)-3-hydroxyacyl]-alpha-D-glucosamine + holo-[ACP] + H(+) [RHEA:53836]

Pathway: LPS lipid A biosynthesis (bacterial outer membrane biogenesis) in Helicobacter didelphidarum.
